Organism: Callithrix jacchus

Ligands in cell-cell communication lists:
- SEMA3C: listed by ConnectomeDB2025; inferred from the human pair; PMID 29348142
- SEMA4A: listed by ConnectomeDB2025; inferred from the human pair; PMID 20043131, 29981480, 31236543
- SEMA4D: listed by ConnectomeDB2025; inferred from the human pair; PMID 10520995, 11937491, 12198496, 17244710, 22189792

Receptor: PLXNB1